Gut microbiome atlas model msp_0547: Glyoxylate and dicarboxylate metabolism
Organism: unclassified Prevotellaceae (metagenomic species pangenome msp_0547)
9 reactions.
The model file names no subsystems; reactions are grouped by the subsystem or pathway that their identifiers have in BiGG, VMH, KEGG or MetaCyc, so a group may be only a fragment of its pathway.

- 4-Hydroxy-2-oxoglutarate => Pyruvate + Glyoxalate in the cytosol. 4-Hydroxy-2-oxoglutarate glyoxylate-lyase (EC 4.1.3.16, 4.1.1.3, 4.1.2.14), no gene assigned.
- NADPH + Glyoxalate + H+ => NADP + Glycolate in the cytosol. Glycolate:NADP+ oxidoreductase (EC 1.1.1.79, 1.1.1.26), no gene assigned.
- O2 + Glycolate => H2O2 + Glyoxalate in the cytosol. (S)-2-Hydroxy-acid:oxygen 2-oxidoreductase (EC 1.1.3.15), no gene assigned.
- NADH + Glyoxalate + H+ => NAD + Glycolate in the cytosol. Glycolate:NAD+ oxidoreductase (EC 1.1.1.26, 1.1.1.29), no gene assigned.
- NAD + Glycine + Tetrahydrofolate <=> NADH + CO2 + NH3 + 5-10-Methylenetetrahydrofolate in the cytosol. glycine synthase (EC 2.1.2.10), no gene assigned.
- H2O + 2-Phosphoglycolate => Phosphate + H+ + Glycolate in the cytosol. 2-Phosphoglycolate phosphohydrolase (EC 3.1.3.18), no gene assigned.
- NAD + 1,2-Ethanediol <=> NADH + H+ + Glycolaldehyde in the cytosol. Glycol:NAD+ oxidoreductase (EC 1.1.1.77), no gene assigned.
- H2O + NAD + Glycolaldehyde => NADH + 2 H+ + Glycolate in the cytosol. glycolaldehyde:NAD+ oxidoreductase (EC 1.2.1.21), no gene assigned.
- 2-Oxoglutarate + L-Glutamine + 2 H+ + 2 Reducedferredoxin => 2 L-Glutamate + 2 Oxidizedferredoxin in the cytosol. L-Glutamate:ferredoxin oxidoreductase (transaminating) (EC 1.4.7.1), no gene assigned.